Organism: Nocardioides oleivorans. Proteins placed by automatic annotation (unreviewed entries).

Member: thymidylate synthase (EC 2.1.1.45). Genes: thyA (EUA93_18145, A0A4Q2RVS0)
  dUMP + (6R)-5,10-methylene-5,6,7,8-tetrahydrofolate = 7,8-dihydrofolate + dTMP [RHEA:12104]

Pathway: dTTP biosynthesis (pyrimidine metabolism) in Nocardioides oleivorans.
